Organism: Ornithinibacillus caprae. Proteins placed by automatic annotation (unreviewed entries).

Sub-pathway: L-cysteine from L-serine
Step 1 of 2: serine O-acetyltransferase (EC 2.3.1.30). Genes: cysE (GMD78_19000, A0A6N8FQS0)
  L-serine + acetyl-CoA = O-acetyl-L-serine + CoA [RHEA:24560]
Step 2 of 2: cysteine synthase (EC 2.5.1.47). Genes: cysK (GMD78_06520, A0A6N8FES4), cysK (GMD78_20385, A0A6N8FQQ9)
  O-acetyl-L-serine + hydrogen sulfide = L-cysteine + acetate [RHEA:14829]

Pathway: L-cysteine biosynthesis (amino-acid biosynthesis) in Ornithinibacillus caprae.
